Organism: Luteimonas granuli. Proteins placed by automatic annotation (unreviewed entries).

Member: phosphatidylglycerol--prolipoprotein diacylglyceryl transferase (EC 2.5.1.145). Genes: lgt (FPZ22_10365, A0A518N5N6)
  L-cysteinyl-[prolipoprotein] + a 1,2-diacyl-sn-glycero-3-phospho-(1'-sn-glycerol) = an S-1,2-diacyl-sn-glyceryl-L-cysteinyl-[prolipoprotein] + sn-glycerol 1-phosphate + H(+) [RHEA:56712]

Pathway: lipoprotein biosynthesis (diacylglyceryl transfer) (protein modification) in Luteimonas granuli.
